Purine metabolism - Pseudoxanthomonas sp. SE1
KEGG pathway psse00230
Organism: Pseudoxanthomonas sp. SE1 (Prokaryotes > Bacteria > other Gammaproteobacteria > Pseudoxanthomonas)
Derived from the reference map by orthology, which does not show that the pathway is active here.
Only part of this genome's gene assignments is listed here.
Class: Metabolism > Nucleotide metabolism

## De novo purine biosynthesis, PRPP + glutamine => IMP (module M00048, complete in this genome)
1. 5-Phospho-alpha-D-ribose 1-diphosphate + L-Glutamine => 5-Phosphoribosylamine. 5-Phosphoribosylamine + Diphosphate + L-Glutamate <=> L-Glutamine + 5-Phospho-alpha-D-ribose 1-diphosphate + H2O (R01072, EC 2.4.2.14). Catalysed by amidophosphoribosyltransferase: purF (OY559_14430).
2. 5-Phosphoribosylamine => 5'-Phosphoribosylglycinamide. ATP + 5-Phosphoribosylamine + Glycine <=> ADP + Orthophosphate + 5'-Phosphoribosylglycinamide (R04144, EC 6.3.4.13). Catalysed by phosphoribosylamine---glycine ligase: purD (OY559_17340).
3. 5'-Phosphoribosylglycinamide => 5'-Phosphoribosyl-N-formylglycinamide. 10-Formyltetrahydrofolate + 5'-Phosphoribosylglycinamide <=> Tetrahydrofolate + 5'-Phosphoribosyl-N-formylglycinamide (R04325, EC 2.1.2.2). Catalysed by phosphoribosylglycinamide formyltransferase 1: purN (OY559_04490). Alternatively: Formate + ATP + 5'-Phosphoribosylglycinamide <=> ADP + Orthophosphate + 5'-Phosphoribosyl-N-formylglycinamide (R06974, EC 6.3.1.21). Catalysed by phosphoribosylglycinamide formyltransferase 2: purT (OY559_06105).
4. 5'-Phosphoribosyl-N-formylglycinamide => 2-(Formamido)-N1-(5'-phosphoribosyl)acetamidine. ATP + 5'-Phosphoribosyl-N-formylglycinamide + L-Glutamine + H2O <=> ADP + Orthophosphate + 2-(Formamido)-N1-(5'-phosphoribosyl)acetamidine + L-Glutamate (R04463, EC 6.3.5.3). Catalysed by phosphoribosylformylglycinamidine synthase: purL (OY559_03675).
5. 2-(Formamido)-N1-(5'-phosphoribosyl)acetamidine => Aminoimidazole ribotide. ATP + 2-(Formamido)-N1-(5'-phosphoribosyl)acetamidine <=> ADP + Orthophosphate + Aminoimidazole ribotide (R04208, EC 6.3.3.1). Catalysed by phosphoribosylformylglycinamidine cyclo-ligase: purM (OY559_04500).
6. Aminoimidazole ribotide => 5-Carboxyamino-1-(5-phospho-D-ribosyl)imidazole. ATP + Aminoimidazole ribotide + HCO3- <=> ADP + Orthophosphate + 5-Carboxyamino-1-(5-phospho-D-ribosyl)imidazole (R07404, EC 6.3.4.18). Catalysed by 5-(carboxyamino)imidazole ribonucleotide synthase: OY559_04950.
7. 5-Carboxyamino-1-(5-phospho-D-ribosyl)imidazole <=> 1-(5-Phospho-D-ribosyl)-5-amino-4-imidazolecarboxylate (R07405, EC 5.4.99.18). Catalysed by 5-(carboxyamino)imidazole ribonucleotide mutase: purE (OY559_04945).
8. 1-(5-Phospho-D-ribosyl)-5-amino-4-imidazolecarboxylate <=> 1-(5'-Phosphoribosyl)-5-amino-4-(N-succinocarboxamide)-imidazole. ATP + 1-(5-Phospho-D-ribosyl)-5-amino-4-imidazolecarboxylate + L-Aspartate <=> ADP + Orthophosphate + 1-(5'-Phosphoribosyl)-5-amino-4-(N-succinocarboxamide)-imidazole (R04591, EC 6.3.2.6). Catalysed by phosphoribosylaminoimidazole-succinocarboxamide synthase: OY559_03250.
9. 1-(5'-Phosphoribosyl)-5-amino-4-(N-succinocarboxamide)-imidazole <=> 1-(5'-Phosphoribosyl)-5-amino-4-imidazolecarboxamide. 1-(5'-Phosphoribosyl)-5-amino-4-(N-succinocarboxamide)-imidazole <=> Fumarate + 1-(5'-Phosphoribosyl)-5-amino-4-imidazolecarboxamide (R04559, EC 4.3.2.2). Catalysed by adenylosuccinate lyase: purB (OY559_08905).
10. 1-(5'-Phosphoribosyl)-5-amino-4-imidazolecarboxamide => 1-(5'-Phosphoribosyl)-5-formamido-4-imidazolecarboxamide. 10-Formyltetrahydrofolate + 1-(5'-Phosphoribosyl)-5-amino-4-imidazolecarboxamide <=> Tetrahydrofolate + 1-(5'-Phosphoribosyl)-5-formamido-4-imidazolecarboxamide (R04560, EC 2.1.2.3). Catalysed by phosphoribosylaminoimidazolecarboxamide formyltransferase / IMP cyclohydrolase: purH (OY559_17330).
11. 1-(5'-Phosphoribosyl)-5-formamido-4-imidazolecarboxamide <=> IMP. IMP + H2O <=> 1-(5'-Phosphoribosyl)-5-formamido-4-imidazolecarboxamide (R01127, EC 3.5.4.10). Catalysed by phosphoribosylaminoimidazolecarboxamide formyltransferase / IMP cyclohydrolase: purH.

## Adenine ribonucleotide degradation, AMP => Urate (module M00958, complete in this genome)
1. AMP => IMP. Reaction R00181.
2. IMP => Inosine. IMP + H2O <=> Inosine + Orthophosphate (R01126, EC 3.1.3.5). Catalysed by 5'-nucleotidase: OY559_09085; 5'/3'-nucleotidase: surE (OY559_13735).
3. From the substrate of step 1: AMP => Adenosine. AMP + H2O <=> Adenosine + Orthophosphate (R00183, EC 3.1.3.5). Catalysed by 5'-nucleotidase: OY559_09085; 5'/3'-nucleotidase: surE.
4. Adenosine => Inosine. Adenosine + H2O <=> Inosine + Ammonia (R01560, EC 3.5.4.4). Catalysed by purine-nucleoside/S-methyl-5'-thioadenosine phosphorylase / adenosine deaminase: pgeF (OY559_15715).
5. Inosine <=> Hypoxanthine. Inosine + Orthophosphate <=> Hypoxanthine + alpha-D-Ribose 1-phosphate (R01863, EC 2.4.2.1). Catalysed by purine-nucleoside/S-methyl-5'-thioadenosine phosphorylase / adenosine deaminase: pgeF.
6. Hypoxanthine => Xanthine. Hypoxanthine + NAD+ + H2O <=> Xanthine + NADH + H+ (R01768, EC 1.17.1.4). Catalysed by xanthine dehydrogenase YagR molybdenum-binding subunit: OY559_07890; xanthine dehydrogenase YagS FAD-binding subunit: OY559_07895; xanthine dehydrogenase YagT iron-sulfur-binding subunit: paoA (OY559_07900).
7. Xanthine => Urate. Xanthine + NAD+ + H2O <=> Urate + NADH + H+ (R02103, EC 1.17.1.4). Catalysed by xanthine dehydrogenase YagR molybdenum-binding subunit: OY559_07890; xanthine dehydrogenase YagS FAD-binding subunit: OY559_07895; xanthine dehydrogenase YagT iron-sulfur-binding subunit: paoA.

## Guanine ribonucleotide biosynthesis, IMP => GDP,GTP (module M00050, complete in this genome)
1. IMP => Xanthosine 5'-phosphate. IMP + NAD+ + H2O <=> Xanthosine 5'-phosphate + NADH + H+ (R01130, EC 1.1.1.205). Catalysed by IMP dehydrogenase: guaB (OY559_10740).
2. Xanthosine 5'-phosphate => GMP. ATP + Xanthosine 5'-phosphate + Ammonia <=> AMP + Diphosphate + GMP (R01230, EC 6.3.5.2). Catalysed by GMP synthase (glutamine-hydrolysing): guaA (OY559_10735), OY559_19265. Alternatively: ATP + Xanthosine 5'-phosphate + L-Glutamine + H2O <=> AMP + Diphosphate + GMP + L-Glutamate (R01231, EC 6.3.5.2). Catalysed by GMP synthase (glutamine-hydrolysing): guaA, OY559_19265.
3. GMP <=> GDP. ATP + GMP <=> ADP + GDP (R00332, EC 2.7.4.8). Catalysed by guanylate kinase: gmk (OY559_16370).
4. GDP <=> GTP. ATP + GDP <=> ADP + GTP (R00330, EC 2.7.4.6). Catalysed by nucleoside-diphosphate kinase: ndk (OY559_10810).

## Adenine ribonucleotide biosynthesis, IMP => ADP,ATP (module M00049, complete in this genome)
1. IMP => N6-(1,2-Dicarboxyethyl)-AMP. GTP + IMP + L-Aspartate <=> GDP + Orthophosphate + N6-(1,2-Dicarboxyethyl)-AMP (R01135, EC 6.3.4.4). Catalysed by adenylosuccinate synthase: OY559_13650.
2. N6-(1,2-Dicarboxyethyl)-AMP => AMP. N6-(1,2-Dicarboxyethyl)-AMP <=> Fumarate + AMP (R01083, EC 4.3.2.2). Catalysed by adenylosuccinate lyase: purB.
3. AMP <=> ADP. ATP + AMP <=> 2 ADP (R00127, EC 2.7.4.3). Catalysed by adenylate kinase: OY559_16610.
4. ADP <=> ATP. ATP + NDP <=> ADP + Nucleoside triphosphate (R00331, EC 2.7.4.6). Catalysed by nucleoside-diphosphate kinase: ndk.

## Deoxyribonucleotide biosynthesis, ADP/GDP/CDP/UDP => dATP/dGTP/dCTP/dUTP (module M00053, complete in this genome)
1. ADP => dADP. dADP + Thioredoxin disulfide + H2O <=> Thioredoxin + ADP (R02017, EC 1.17.4.1). Catalysed by ribonucleoside-diphosphate reductase alpha chain: OY559_00455, OY559_17030; ribonucleoside-diphosphate reductase beta chain: OY559_00450.
2. dADP <=> dATP. ATP + dADP <=> ADP + dATP (R01137, EC 2.7.4.6). Catalysed by nucleoside-diphosphate kinase: ndk.
3. New starting compound: GDP => dGDP. dGDP + Thioredoxin disulfide + H2O <=> GDP + Thioredoxin (R02019, EC 1.17.4.1). Catalysed by ribonucleoside-diphosphate reductase alpha chain: OY559_00455, OY559_17030; ribonucleoside-diphosphate reductase beta chain: OY559_00450.
4. dGDP <=> dGTP. ATP + dGDP <=> ADP + dGTP (R01857, EC 2.7.4.6). Catalysed by nucleoside-diphosphate kinase: ndk.
5. New starting compound: CDP => dCDP. dCDP + Thioredoxin disulfide + H2O <=> Thioredoxin + CDP (R02024, EC 1.17.4.1). Catalysed by ribonucleoside-diphosphate reductase alpha chain: OY559_00455, OY559_17030; ribonucleoside-diphosphate reductase beta chain: OY559_00450.
6. dCDP => dCTP. ATP + dCDP <=> ADP + dCTP (R02326, EC 2.7.4.6). Catalysed by nucleoside-diphosphate kinase: ndk.
7. New starting compound: UDP => dUDP. dUDP + Thioredoxin disulfide + H2O <=> Thioredoxin + UDP (R02018, EC 1.17.4.1). Catalysed by ribonucleoside-diphosphate reductase alpha chain: OY559_00455, OY559_17030; ribonucleoside-diphosphate reductase beta chain: OY559_00450.
8. dUDP => dUTP. ATP + dUDP <=> ADP + dUTP (R02331, EC 2.7.4.6). Catalysed by nucleoside-diphosphate kinase: ndk.

## Guanine ribonucleotide degradation, GMP => Urate (module M00959, partly present)
1. GMP => Guanosine. GMP + H2O <=> Guanosine + Orthophosphate (R01227, EC 3.1.3.5). Catalysed by 5'-nucleotidase: OY559_09085; 5'/3'-nucleotidase: surE.
2. Guanosine <=> Guanine. Guanosine + Orthophosphate <=> Guanine + alpha-D-Ribose 1-phosphate (R02147, EC 2.4.2.1). Catalysed by purine-nucleoside/S-methyl-5'-thioadenosine phosphorylase / adenosine deaminase: pgeF.
3. Guanine => Xanthine. Reaction R01676.
4. Xanthine => Urate. Reaction R02103 (OY559_07890, OY559_07895, paoA), as in step 7 of module M00958.

## Further reactions
* D-Ribose 5-phosphate => 5-Phospho-alpha-D-ribose 1-diphosphate. ATP + D-Ribose 5-phosphate <=> AMP + 5-Phospho-alpha-D-ribose 1-diphosphate (R01049, EC 2.7.6.1). Catalysed by ribose-phosphate pyrophosphokinase: OY559_10100, OY559_14900.
* 1-(5'-Phosphoribosyl)-5-amino-4-imidazolecarboxamide <=> 5-Amino-4-imidazolecarboxyamide. 1-(5'-Phosphoribosyl)-5-amino-4-imidazolecarboxamide + Diphosphate <=> 5-Amino-4-imidazolecarboxyamide + 5-Phospho-alpha-D-ribose 1-diphosphate (R04378, EC 2.4.2.7). Catalysed by adenine phosphoribosyltransferase: OY559_16835.
* AMP => Adenine. AMP + H2O <=> Adenine + D-Ribose 5-phosphate (R00182, EC 3.2.2.4). Catalysed by AMP nucleosidase: OY559_01410; pyrimidine/purine-5'-nucleotide nucleosidase: ppnN (OY559_04980).
* Hypoxanthine => IMP. IMP + Diphosphate <=> Hypoxanthine + 5-Phospho-alpha-D-ribose 1-diphosphate (R01132, EC 2.4.2.8). Catalysed by hypoxanthine phosphoribosyltransferase: OY559_07570.
* dAMP <=> dADP. ATP + dAMP <=> ADP + dADP (R01547, EC 2.7.4.3). Catalysed by adenylate kinase: OY559_16610.
* dAMP <=> Deoxyadenosine. dAMP + H2O <=> Deoxyadenosine + Orthophosphate (R02088, EC 3.1.3.5). Catalysed by 5'-nucleotidase: OY559_09085; 5'/3'-nucleotidase: surE.
* AMP <=> Adenine. AMP + Diphosphate <=> Adenine + 5-Phospho-alpha-D-ribose 1-diphosphate (R00190, EC 2.4.2.7). Catalysed by adenine phosphoribosyltransferase: OY559_16835.
* Adenosine <=> AMP. ATP + Adenosine <=> ADP + AMP (R00185, EC 2.7.1.20). Catalysed by adenosine kinase: OY559_02485.
* Adenosine <=> Adenine. Adenosine + Orthophosphate <=> Adenine + alpha-D-Ribose 1-phosphate (R01561, EC 2.4.2.1). Catalysed by purine-nucleoside/S-methyl-5'-thioadenosine phosphorylase / adenosine deaminase: pgeF.
* Xanthine => Xanthosine 5'-phosphate. Xanthosine 5'-phosphate + Diphosphate <=> Xanthine + 5-Phospho-alpha-D-ribose 1-diphosphate (R02142, EC 2.4.2.8). Catalysed by hypoxanthine phosphoribosyltransferase: OY559_07570.
* Xanthosine 5'-phosphate => Xanthosine. Xanthosine 5'-phosphate + H2O <=> Xanthosine + Orthophosphate (R02719, EC 3.1.3.5). Catalysed by 5'-nucleotidase: OY559_09085; 5'/3'-nucleotidase: surE.
* P1,P4-Bis(5'-adenosyl)tetraphosphate => ADP. P1,P4-Bis(5'-adenosyl)tetraphosphate + H2O <=> 2 ADP (R00125, EC 3.6.1.41). Catalysed by bis(5'-nucleosyl)-tetraphosphatase (symmetrical): OY559_15270.
* ATP => AMP. ATP + H2O <=> AMP + Diphosphate (R00087, EC 3.6.1.9). Catalysed by nucleoside triphosphate diphosphatase: mazG (OY559_15390).
* Guanine => GMP. GMP + Diphosphate <=> Guanine + 5-Phospho-alpha-D-ribose 1-diphosphate (R01229, EC 2.4.2.8). Catalysed by hypoxanthine phosphoribosyltransferase: OY559_07570.
* dGTP => dGMP. dGTP + H2O <=> dGMP + Diphosphate (R01855, EC 3.6.1.-). Catalysed by XTP/dITP diphosphohydrolase: rdgB (OY559_16390).
* dGMP <=> Deoxyguanosine. dGMP + H2O <=> Deoxyguanosine + Orthophosphate (R01968, EC 3.1.3.5). Catalysed by 5'-nucleotidase: OY559_09085; 5'/3'-nucleotidase: surE.
* dGMP <=> dGDP. ATP + dGMP <=> ADP + dGDP (R02090, EC 2.7.4.8). Catalysed by guanylate kinase: gmk.
* N6-Succino-2-amino-2'-deoxyadenylate => dZMP. N6-Succino-2-amino-2'-deoxyadenylate <=> dZMP + Fumarate (R12851, EC 4.3.2.2). Catalysed by adenylosuccinate lyase: purB.
* dZMP => dZDP. dZMP + ATP <=> dZDP + ADP (R12852, EC 2.7.4.8). Catalysed by guanylate kinase: gmk.
* dZDP => dZTP. dZDP + ATP <=> dZTP + ADP (R12853, EC 2.7.4.6). Catalysed by nucleoside-diphosphate kinase: ndk.
* GTP => GMP. GTP + H2O <=> GMP + Diphosphate (R00426, EC 3.6.1.9). Catalysed by nucleoside triphosphate diphosphatase: mazG.
* GTP => Guanosine 3'-diphosphate 5'-triphosphate. ATP + GTP <=> AMP + Guanosine 3'-diphosphate 5'-triphosphate (R00429, EC 2.7.6.5). Catalysed by GTP pyrophosphokinase: OY559_15485; GTP diphosphokinase / guanosine-3',5'-bis(diphosphate) 3'-diphosphatase: OY559_16360.
* Guanosine 3'-diphosphate 5'-triphosphate <=> Guanosine 3',5'-bis(diphosphate). Guanosine 3'-diphosphate 5'-triphosphate + H2O <=> Guanosine 3',5'-bis(diphosphate) + Orthophosphate (R03409, EC 3.6.1.11, 3.6.1.40). Catalysed by exopolyphosphatase / guanosine-5'-triphosphate,3'-diphosphate pyrophosphatase: ppx (OY559_06455).
* Guanosine 3',5'-bis(diphosphate) <=> GDP. Guanosine 3',5'-bis(diphosphate) + H2O <=> GDP + Diphosphate (R00336, EC 3.1.7.2). Catalysed by GTP diphosphokinase / guanosine-3',5'-bis(diphosphate) 3'-diphosphatase: OY559_16360.
* IDP <=> ITP. ATP + IDP <=> ADP + ITP (R00722, EC 2.7.4.6). Catalysed by nucleoside-diphosphate kinase: ndk.
* ITP => IMP. ITP + H2O <=> IMP + Diphosphate (R00720, EC 3.6.1.66). Catalysed by XTP/dITP diphosphohydrolase: rdgB; nucleoside triphosphate diphosphatase: mazG.
* ADP-ribose => D-Ribose 5-phosphate. ADP-ribose + H2O <=> AMP + D-Ribose 5-phosphate (R01054, EC 3.6.1.13, 3.6.1.-). Catalysed by ADP-ribose diphosphatase: OY559_15115; ADP compounds hydrolase: nudE (OY559_15400).
* alpha-D-Ribose 1-phosphate <=> D-Ribose 5-phosphate (R01057, EC 5.4.2.2). Catalysed by phosphomannomutase / phosphoglucomutase: OY559_01925.
* XTP => Xanthosine 5'-phosphate. XTP + H2O <=> Xanthosine 5'-phosphate + Diphosphate (R02720, EC 3.6.1.66). Catalysed by XTP/dITP diphosphohydrolase: rdgB.
* dIDP <=> dITP. ATP + dIDP <=> ADP + dITP (R03530, EC 2.7.4.6). Catalysed by nucleoside-diphosphate kinase: ndk.
* dITP => 2'-Deoxyinosine 5'-phosphate. dITP + H2O <=> 2'-Deoxyinosine 5'-phosphate + Diphosphate (R03531, EC 3.6.1.66). Catalysed by XTP/dITP diphosphohydrolase: rdgB.
* 3'-AMP => Adenosine. 3'-AMP + H2O <=> Adenosine + Orthophosphate (R01562, EC 3.1.3.6). Catalysed by 5'/3'-nucleotidase: surE.
* Guanosine 3'-phosphate => Guanosine. Guanosine 3'-phosphate + H2O <=> Guanosine + Orthophosphate (R02148, EC 3.1.3.6). Catalysed by 5'/3'-nucleotidase: surE.
* Sulfate => Adenylyl sulfate. ATP + Sulfate <=> Diphosphate + Adenylyl sulfate (R00529, EC 2.7.7.4). Catalysed by bifunctional enzyme CysN/CysC: cysN (OY559_16055); sulfate adenylyltransferase subunit 2: cysD (OY559_16060).
* Adenylyl sulfate => 3'-Phosphoadenylyl sulfate. ATP + Adenylyl sulfate <=> ADP + 3'-Phosphoadenylyl sulfate (R00509, EC 2.7.1.25). Catalysed by bifunctional enzyme CysN/CysC: cysN.

## Modules complete in this genome
* De novo purine biosynthesis, PRPP + glutamine => IMP (M00048)
* Adenine ribonucleotide biosynthesis, IMP => ADP,ATP (M00049)
* Guanine ribonucleotide biosynthesis, IMP => GDP,GTP (M00050)
* Deoxyribonucleotide biosynthesis, ADP/GDP/CDP/UDP => dATP/dGTP/dCTP/dUTP (M00053)
* PRPP biosynthesis, ribose-5P => PRPP (M00005)
* Adenine ribonucleotide degradation, AMP => Urate (M00958)
